EMBL GEMs Williamsia herbipolensis ARP1: Starch and sucrose metabolism
Organism: Williamsia herbipolensis ARP1
3 reactions and 2 genes.
The model file names no subsystems; reactions are grouped by the subsystem or pathway that their identifiers have in BiGG, VMH, KEGG or MetaCyc, so a group may be only a fragment of its pathway.

1. Beta-glucosidase, EC 3.2.1.74
   H2O + Cellobiose -> 2 D-Glucose  (cytosol)
   Genes: WP_045824475.1

2. Beta-fructofuranosidase
   H2O + Alpha,alpha'-Trehalose 6-phosphate -> D-Fructose + D-Glucose 6-phosphate  (cytosol)

3. Alpha glucosidase, EC 3.2.1.20
   H2O + Maltose -> 2 D-Glucose  (cytosol)
   Genes: WP_045822350.1

Genes: WP_045824475.1, WP_045822350.1